Organism: Ammoniphilus oxalaticus. Proteins placed by automatic annotation (unreviewed entries).

Sub-pathway: heme A from heme O
Step 1 of 1: heme a synthase (EC 1.17.99.9). Genes: ctaA (BEP19_01780, A0A419SN40)
  Fe(II)-heme o + 2 A + H2O = Fe(II)-heme a + 2 AH2 [RHEA:63388]

Pathway: heme A biosynthesis (porphyrin-containing compound metabolism) in Ammoniphilus oxalaticus.
